methyl tert-butyl ether degradation in Hypericibacter adhaerens
Subsystem of Hypericibacter-adhaerens (paromita98/RECONSTRUCTION-OF-GENOME-SCALE-METABOLIC-MODEL), a genome-scale metabolic model of Hypericibacter adhaerens. It holds 21 reactions and 10 genes.

- 2 Acetyl-CoA <-> CoA + Acetoacetyl-CoA in the cytosol. Acetyl-CoA:acetyl-CoA C-acetyltransferase (EC 2.3.1.9), encoded by NZ_CP042582_1_2041346_2042512 or NZ_CP042582_1_4502421_4503593 or NZ_CP042582_1_4973079_4971922 or NZ_CP042582_1_5308661_5309782 or NZ_CP042582_1_709560_708397. KEGG R00238; MetaNetX MNXR95194.
- NAD + (S)-3-Hydroxybutyryl-CoA <-> H+ + NADH + Acetoacetyl-CoA in the cytosol. (S)-3-Hydroxybutanoyl-CoA:NAD+ oxidoreductase (EC 1.1.1.35), encoded by NZ_CP042582_1_2038860_2039690 or NZ_CP042582_1_4930486_4931340. KEGG R01975; MetaNetX MNXR100541.
- Acetyl-CoA + Butyryl-CoA <-> CoA + 3-Oxohexanoyl-CoA in the cytosol. butanoyl-CoA:acetyl-CoA C-butanoyltransferase (EC 2.3.1.9, 2.3.1.16), encoded by NZ_CP042582_1_4502391_4503671 or NZ_CP042582_1_4973085_4971922. KEGG R01177; MetaNetX MNXR95196.
- NAD + (S)-Hydroxyhexanoyl-CoA <-> H+ + NADH + 3-Oxohexanoyl-CoA in the cytosol. (S)-Hydroxyhexanoyl-CoA:NAD+ oxidoreductase (EC 1.1.1.35), encoded by NZ_CP042582_1_2038860_2039690 or NZ_CP042582_1_4930486_4931340. KEGG R04748; MetaNetX MNXR100543.
- NAD + (S)-3-Hydroxyhexadecanoyl-CoA <-> H+ + NADH + 3-Oxopalmitoyl-CoA in the cytosol. (S)-3-Hydroxyhexadecanoyl-CoA:NAD+ oxidoreductase (EC 1.1.1.35), encoded by NZ_CP042582_1_2038860_2039690 or NZ_CP042582_1_4930486_4931340. KEGG R04737; MetaNetX MNXR100548.
- NAD + (S)-3-Hydroxydodecanoyl-CoA <-> H+ + NADH + 3-Oxododecanoyl-CoA in the cytosol. (S)-3-Hydroxydodecanoyl-CoA:NAD+ oxidoreductase (EC 1.1.1.35), encoded by NZ_CP042582_1_2038860_2039690 or NZ_CP042582_1_4930486_4931340. KEGG R04741; MetaNetX MNXR100546.
- NAD + (S)-Hydroxydecanoyl-CoA <-> H+ + NADH + 3-Oxodecanoyl-CoA in the cytosol. (S)-Hydroxydecanoyl-CoA:NAD+ oxidoreductase (EC 1.1.1.35), encoded by NZ_CP042582_1_2038860_2039690 or NZ_CP042582_1_4930486_4931340. KEGG R04743; MetaNetX MNXR100545.
- NAD + (S)-Hydroxyoctanoyl-CoA <-> H+ + NADH + 3-Oxooctanoyl-CoA in the cytosol. (S)-Hydroxyoctanoyl-CoA:NAD+ oxidoreductase (EC 1.1.1.35), encoded by NZ_CP042582_1_2038860_2039690 or NZ_CP042582_1_4930486_4931340. KEGG R04745; MetaNetX MNXR100544.
- NAD + 3alpha,7alpha,24-Trihydroxy-5beta-cholestanoyl-CoA <-> H+ + NADH + 3alpha,7alpha-Dihydroxy-5beta-24-oxocholestanoyl-CoA in the cytosol. 3alpha,7alpha,24-trihydroxy-5beta-cholestanoyl-CoA:NAD+ oxidoreductase (EC 1.1.1.35), encoded by NZ_CP042582_1_2038860_2039690 or NZ_CP042582_1_4930486_4931340. KEGG R04810; MetaNetX MNXR109134.
- NAD + 3alpha,7alpha,12alpha,24-Tetrahydroxy-5beta-cholestanoyl-CoA <-> H+ + NADH + 3alpha,7alpha,12alpha-Trihydroxy-5beta-24-oxocholestanoyl-CoA in the cytosol. 3alpha,7alpha,12alpha,24-tetrahydroxy-5beta-cholestanoyl-CoA:NAD+ oxidoreductase (EC 1.1.1.35), encoded by NZ_CP042582_1_2038860_2039690 or NZ_CP042582_1_4930486_4931340. KEGG R04812; MetaNetX MNXR109136.
- NAD + (24R,25R)-3alpha,7alpha,12alpha,24-Tetrahydroxy-5beta-cholestan-26- oyl-CoA <-> H+ + NADH + 3alpha,7alpha,12alpha-Trihydroxy-5beta-24-oxocholestanoyl-CoA in the cytosol. 3alpha,7alpha,12alpha,24-tetrahydroxy-5beta-cholestanoyl-CoA:NAD+ oxidoreductase (EC 1.1.1.35), encoded by NZ_CP042582_1_2038860_2039690 or NZ_CP042582_1_4930486_4931340.
- NAD + (Hydroxymethylphenyl)succinyl-CoA <-> H+ + NADH + Benzoylsuccinyl-CoA in the cytosol. (3S)-3-Hydroxyacyl-CoA:NAD+ oxidoreductase (EC 1.1.1.35), encoded by NZ_CP042582_1_2038860_2039690 or NZ_CP042582_1_4930486_4931340. KEGG R05575; MetaNetX MNXR109693.
- H+ + NADH + 3-Oxoadipyl-CoA -> NAD + (3S)-3-Hydroxyadipyl-CoA in the cytosol. (S)-3-hydroxyacyl-CoA:NAD+ oxidoreductase (EC 1.1.1.35), encoded by NZ_CP042582_1_2038860_2039690 or NZ_CP042582_1_4930486_4931340. KEGG R06941; MetaNetX MNXR100555.
- NAD + (S)-3-Hydroxyacyl-CoA <-> H+ + NADH + 3-Oxoacyl-CoA in the cytosol. (3S)-3-Hydroxyacyl-CoA:NAD+ oxidoreductase (EC 1.1.1.35), encoded by NZ_CP042582_1_2038860_2039690 or NZ_CP042582_1_4930486_4931340. KEGG R01778; MetaNetX MNXR100551.
- H+ + NADH + 3-Oxotetradecanoyl-CoA -> NAD + (S)-3-Hydroxytetradecanoyl-CoA in the cytosol. (S)-3-Hydroxytetradecanoyl-CoA:NAD+ oxidoreductase (EC 1.1.1.35), encoded by NZ_CP042582_1_2038860_2039690 or NZ_CP042582_1_4930486_4931340. KEGG R04739; MetaNetX MNXR100547.
- NAD + 3-Hydroxy-OPC8-CoA <-> H+ + NADH + 3-Oxo-OPC8-CoA in the cytosol. rxn07680 (EC 1.1.1.35), encoded by NZ_CP042582_1_2038860_2039690 or NZ_CP042582_1_4930486_4931340. KEGG R07890; MetaNetX MNXR111473.
- NAD + 3-Hydroxy-OPC6-CoA <-> H+ + NADH + 3-Oxo-OPC6-CoA in the cytosol. rxn07684 (EC 1.1.1.35), encoded by NZ_CP042582_1_2038860_2039690 or NZ_CP042582_1_4930486_4931340. KEGG R07894; MetaNetX MNXR111477.
- NAD + 3-Hydroxy-OPC4-CoA <-> H+ + NADH + 3-Oxo-OPC4-CoA in the cytosol. rxn07688 (EC 1.1.1.35), encoded by NZ_CP042582_1_2038860_2039690 or NZ_CP042582_1_4930486_4931340. KEGG R07898; MetaNetX MNXR111481.
- NAD + 3-Hydroxy-5-methylhex-4-enoyl-CoA <-> H+ + NADH + 5-Methyl-3-oxo-4-hexenoyl-CoA in the cytosol. 3-hydroxy-5-methylhex-4-enoyl-CoA:NAD+ oxidoreductase (EC 1.1.1.35), encoded by NZ_CP042582_1_2038860_2039690 or NZ_CP042582_1_4930486_4931340. KEGG R08094; MetaNetX MNXR111673.
- NAD + (S)-3-Hydroxyoctadecanoyl-CoA -> H+ + NADH + 3-Oxostearoyl-CoA in the cytosol. 3-hydroxyacyl-CoA dehydrogenase (3-oxooctadecanoyl-CoA) (EC 1.1.1.35), encoded by NZ_CP042582_1_2038860_2039690 or NZ_CP042582_1_4930486_4931340.
- NAD + (2R)-3-hydroxy-2-methylpropanoate <-> H+ + NADH + (2S)-2-methyl-3-oxopropanoate in the cytosol. 3-Hydroxy-2-methylpropanoate:NAD+ oxidoreductase (EC 1.1.1.35), encoded by NZ_CP042582_1_2038860_2039690 or NZ_CP042582_1_3379405_3378527 or NZ_CP042582_1_4930486_4931340.